Basal transcription factors - Meyerozyma guilliermondii
KEGG pathway pgu03022
Organism: Meyerozyma guilliermondii (Eukaryotes > Fungi > Ascomycetes > Pichiomycetes)
The steps and any description are KEGG's general ones. This genome's genes are matched to them by orthology.
Class: Genetic Information Processing > Transcription

## Genes
* PGUG_05248: hypothetical protein [K03123]
* PGUG_00695: hypothetical protein [K03124]
* PGUG_04298: TATA-box binding protein [K03120]
* PGUG_03110: hypothetical protein [K23358; EC 2.3.1.48]
* PGUG_02059: hypothetical protein [K03128]
* PGUG_02478: hypothetical protein [K03132]
* PGUG_02223: hypothetical protein [K14649]
* PGUG_00298: hypothetical protein [K14650]
* PGUG_05071: hypothetical protein [K03134]
* PGUG_00968: hypothetical protein [K03130]
* PGUG_01313: hypothetical protein [K03126]
* PGUG_01300: hypothetical protein [K03131]
* PGUG_02671: hypothetical protein [K03133]
* PGUG_03853: hypothetical protein [K03140]
* PGUG_05580: hypothetical protein [K03135]
* PGUG_02475: hypothetical protein [K03127]
* PGUG_04978: hypothetical protein [K14651]
* PGUG_03608: hypothetical protein [K03136]
* PGUG_01783: hypothetical protein [K03137]
* PGUG_02408: hypothetical protein [K03138]
* PGUG_02088: hypothetical protein [K03139; EC 5.6.2.-]
* PGUG_00134: hypothetical protein [K03141]
* PGUG_04942: hypothetical protein [K03142]
* PGUG_03796: hypothetical protein [K03143]
* PGUG_04095: hypothetical protein [K03144]
* PGUG_05450: similar to DNA helicase [K10843; EC 5.6.2.4]
* PGUG_04303: hypothetical protein [K10844; EC 5.6.2.3]
* PGUG_05851: hypothetical protein [K10845]
* PGUG_02490: hypothetical protein [K02202; EC 2.7.11.22, 2.7.11.23]
* PGUG_03680: hypothetical protein [K10842]
* PGUG_04108: hypothetical protein [K06634]
